Organism: Brumicola pallidula DSM 14239 = ACAM 615. Proteins placed by automatic annotation (unreviewed entries).

Sub-pathway: S-adenosyl-L-methionine from L-methionine
Step 1 of 1: methionine adenosyltransferase (EC 2.5.1.6). Genes: metK (GPAL_3995, K6YDN8)
  L-methionine + ATP + H2O = S-adenosyl-L-methionine + phosphate + diphosphate [RHEA:21080]

Pathway: S-adenosyl-L-methionine biosynthesis (amino-acid biosynthesis) in Brumicola pallidula DSM 14239 = ACAM 615.
